KBase model GCF_000828515.1, a genome-scale metabolic model of Candidatus Ishikawaella capsulata Mpkobe: subsystems with one or two reactions
The model file names no subsystems; reactions are grouped by the subsystem or pathway that their identifiers have in BiGG, VMH, KEGG or MetaCyc, so a group may be only a fragment of its pathway.

- H2O + ATP + GTP + Sulfate <-> Phosphate + PPi + GDP + H+ + APS in the cytosol. Sulfate adenyltransferase, encoded by ICMP_RS00620 and ICMP_RS00625.
- H2S2O3 + O-Acetyl-L-serine + trdrd -> Acetate + H+ + Sulfite + L-Cysteine + trdox in the cytosol. O3-acetyl-L-serine:thiosulfate 2-amino-2-carboxyethyltransferase (reducing, L-cysteine-forming) (EC 2.5.1.47, 2.5.1.49), encoded by ICMP_RS00560.
Subsystem: Cysteine Metabolism

- S-Ribosylhomocysteine -> Homocysteine + 4-5-dihydroxy-2-3-pentanedione in the cytosol. S-ribosylhomocysteine lyase (EC 4.4.1.21), encoded by ICMP_RS02715.
Subsystem: S-adenosyl-L-methionine cycle I

- ATP + D-fructose-6-phosphate <-> ADP + H+ + D-fructose-1,6-bisphosphate in the cytosol. ATP:D-fructose-6-phosphate 1-phosphotransferase (EC 2.7.1.11), encoded by ICMP_RS03185.
- D-fructose-1,6-bisphosphate <-> Glycerone-phosphate + Glyceraldehyde3-phosphate in the cytosol. D-fructose-1,6-bisphosphate D-glyceraldehyde-3-phosphate-lyase (glycerone-phosphate-forming) (EC 4.1.2.13), encoded by ICMP_RS00750.
Subsystem: Methane metabolism

- FADH2 + Ubiquinone-8 -> FAD + H+ + Ubiquinol-8 in the cytosol. succinate dehyrdogenase, encoded by (ICMP_RS02410 and ICMP_RS02415) or ICMP_RS02425 or ICMP_RS02420.
- 0.5 O2 [cytosol] + 2 H+ [cytosol] + Menaquinol 8 [cytosol] -> H2O [cytosol] + 2 H+ [extracellular space] + Menaquinone 8 [cytosol]. cytochrome oxidase bd (menaquinol-8: 2 protons), encoded by ICMP_RS01725 or ICMP_RS01735 or ICMP_RS02425 or ICMP_RS01740 or ICMP_RS01730.
Subsystem: Oxidative Phosphorylation

- H2O + PPi -> 2 Phosphate + H+ in the cytosol. diphosphate phosphohydrolase (EC 3.6.1.1), encoded by ICMP_RS00565.
Subsystem: (aminomethyl)phosphonate degradation

- ATP + Acetate <-> ADP + Acetylphosphate in the cytosol. ATP:acetate phosphotransferase (EC 2.7.2.1, 2.7.2.15), encoded by ICMP_RS00230.
- Phosphate + Acetyl-CoA <-> CoA + Acetylphosphate in the cytosol. acetyl-CoA:phosphate acetyltransferase (EC 2.3.1.8), encoded by ICMP_RS00225.
Subsystem: Taurine and hypotaurine metabolism

- H2O [cytosol] -> H2O [extracellular space]. H2Ot5, no gene assigned.
Subsystem: Transport, Vacuolar

- H2O + Inositol 1-phosphate -> Phosphate + L-Inositol in the cytosol. 1D-myo-Inositol 1-phosphate phosphohydrolase (EC 3.1.3.25), encoded by ICMP_RS00335.
- H2O + Inositol 4-phosphate -> Phosphate + L-Inositol in the cytosol. 1D-myo-Inositol 4-phosphate phosphohydrolase (EC 3.1.3.25), encoded by ICMP_RS00335.
Subsystem: Inositol phosphate metabolism

- S-Dihydroorotate + Menaquinone 8 -> Orotate + Menaquinol 8 in the cytosol. dihydroorotic acid (menaquinone-8) (EC 1.3.3.1), encoded by ICMP_RS02930.
Subsystem: Purine and Pyrimidine Biosynthesis

- L-Glutamate + L-3-Cyanoalanine <-> H2O + gamma-Glutamyl-beta-cyanoalanine in the cytosol. (5-Glutamyl)-peptide:amino-acid 5-glutamyltransferase (EC 2.3.2.2), encoded by ICMP_RS02530.
Subsystem: Cyanoamino acid metabolism

- 2-Oxoglutarate + L-Phenylalanine <-> L-Glutamate + Phenylpyruvate in the cytosol. L-Phenylalanine:2-oxoglutarate aminotransferase (EC 2.6.1.1, 2.6.1.5, 2.6.1.57), encoded by ICMP_RS02300.
- O2 + Phenylpyruvate -> CO2 + 2-Hydroxyphenylacetate in the cytosol. Phenylpyruvate:oxygen oxidoreductase (hydroxylating,decarboxylating) (EC 1.13.11.27), encoded by ICMP_RS00190.
Subsystem: Phenylalanine metabolism

- Sedoheptulose 1,7-bisphosphate <-> Glycerone-phosphate + D-Erythrose4-phosphate in the cytosol. Sedoheptulose 1,7-bisphosphate D-glyceraldehyde-3-phosphate-lyase (EC 4.1.2.-, 4.1.2.13), encoded by ICMP_RS00750.
- D-fructose-6-phosphate + Glyceraldehyde3-phosphate <-> D-Xylulose5-phosphate + D-Erythrose4-phosphate in the cytosol. D-Fructose 6-phosphate:D-glyceraldehyde-3-phosphate glycolaldehyde transferase (EC 2.2.1.1), encoded by ICMP_RS00760.
Subsystem: Carbon fixation in photosynthetic organisms

- ATP + D-Tagatose 6-phosphate <-> ADP + H+ + D-Tagatose 1,6-biphosphate in the cytosol. ATP:D-tagatose-6-phosphate 1-phosphotransferase (EC 2.7.1.11, 2.7.1.144, 2.7.1.56), encoded by ICMP_RS03185.
Subsystem: Galactose metabolism

- 2 H+ + 2 O2- -> O2 + H2O2 in the cytosol. Superoxide:superoxide oxidoreductase (EC 1.15.1.1), encoded by ICMP_RS00110.
Subsystem: superoxide radicals degradation

- 2-Oxo-6-aminocaproate -> H2O + H+ + delta1-Piperideine-2-carboxylate in the cytosol. 6-Amino-2-oxohexanoate cyclation, no gene assigned.
- L-Lysine <-> L-beta-Lysine in the cytosol. L-Lysine 2,3-aminomutase (EC 5.4.3.2), encoded by ICMP_RS00820.
Subsystem: Lysine degradation

- Fumarate + Menaquinol 8 <-> Succinate + Menaquinone 8 in the cytosol. fumarate reductase (EC 1.3.99.1), encoded by ICMP_RS02415 or (ICMP_RS02425 and ICMP_RS02420) or (ICMP_RS02410 and ICMP_RS02415).
- Fumarate + 2-Demethylmenaquinol 8 <-> Succinate + 2-Demethylmenaquinone 8 in the cytosol. fumarate reductase (EC 1.3.99.1), encoded by ICMP_RS02415 or (ICMP_RS02425 and ICMP_RS02420) or (ICMP_RS02410 and ICMP_RS02415).
Subsystem: Citric Acid Cycle

- NADH [cytosol] + 4.5 H+ [cytosol] + Ubiquinone-8 [cytosol] <-> NAD [cytosol] + 3.5 H+ [extracellular space] + Ubiquinol-8 [cytosol]. NADH dehydrogenase (ubiquinone-8 & 3.5 protons) (EC 1.6.5.3), encoded by ICMP_RS00250 and ICMP_RS00245 and ICMP_RS00290 and ICMP_RS00295 and ICMP_RS00275 and ICMP_RS00280 and ICMP_RS00240 and ICMP_RS00285 and ICMP_RS00255 and ICMP_RS00265 and ICMP_RS00260 and ICMP_RS00235 and ICMP_RS00270.
Subsystem: Oxidoreduction of electron transfer metabolites

- Isopentenyldiphosphate + Farnesyldiphosphate -> PPi + H+ + trans,trans,cis-Geranylgeranyl diphosphate in the cytosol. Farnesyl diphosphate:Isopentenyl diphosphate farnesyl cistransferase (EC 2.5.1.-), encoded by ICMP_RS01000.
Subsystem: rubber biosynthesis

- Phosphate + Propionyl-CoA <-> CoA + Propionyl phosphate in the cytosol. propanoyl-CoA:phosphate propanoyltransferase (EC 2.3.1.-, 2.3.1.222, 2.3.1.8), encoded by ICMP_RS00225.
- ATP + Propionate <-> ADP + Propionyl phosphate in the cytosol. ATP:propanoate phosphotransferase (EC 2.7.2.1, 2.7.2.15), encoded by ICMP_RS00230.
Subsystem: Propanoate metabolism

- D-fructose-1-phosphate <-> Glycerone-phosphate + D-Glyceraldehyde in the cytosol. D-Fructose 1-phosphate D-glyceraldehyde-3-phosphate-lyase (EC 4.1.2.13), encoded by ICMP_RS00750.
Subsystem: Fructose and mannose metabolism

- NAD + 6-Phospho-D-gluconate <-> NADH + CO2 + D-Ribulose5-phosphate in the cytosol. rxn11040 (EC 1.1.1.343, 1.1.1.44), encoded by ICMP_RS02330.
Subsystem: heterolactic fermentation

- ADP [cytosol] + Phosphate [cytosol] + 4 H+ [extracellular space] <-> H2O [cytosol] + ATP [cytosol] + 3 H+ [cytosol]. F(1)-ATPase (EC 3.6.3.14, 7.1.2.2), encoded by ICMP_RS00025 and ICMP_RS00035 and ICMP_RS00030 and ICMP_RS00040 and ICMP_RS00045.
Subsystem: ATP biosynthesis

- S-Adenosyl-L-methionine + UroporphyrinogenIII <-> S-Adenosyl-homocysteine + H+ + Precorrin 1 in the cytosol. S-adenosyl-L-methionine:uroporphyrinogen-III C-methyltransferase (EC 2.1.1.107), encoded by ICMP_RS00630.
- S-Adenosyl-L-methionine + Precorrin 1 <-> S-Adenosyl-homocysteine + Precorrin 2 in the cytosol. S-adenosyl-L-methionine:precorrin-1 C-methyltransferase (EC 2.1.1.107), encoded by ICMP_RS00630.
Subsystem: adenosylcobalamin biosynthesis II (aerobic)

- H2O [cytosol] + ATP [cytosol] + fe3 [extracellular space] -> ADP [cytosol] + Phosphate [cytosol] + H+ [cytosol] + fe3 [cytosol]. ATP phosphohydrolase (ferric-ion-transporting) (EC 3.6.3.30, 7.2.2.e), no gene assigned.
- H2O [cytosol] + ATP [cytosol] + Phosphate [extracellular space] -> ADP [cytosol] + 2 Phosphate [cytosol] + H+ [cytosol]. phosphate-transporting ATPase (EC 3.6.3.27, 3.A.1.7.-, 7.3.2.1), no gene assigned.
Subsystem: Inorganic Ion Transport and Metabolism

- Succinate + Ubiquinone-8 <-> Fumarate + Ubiquinol-8 in the cytosol. fumarate reductase complex (i.e. FRD, involved in anaerobic respiration, repressed in aerobic respiration) (EC 1.3.5.1, 1.3.99.1), encoded by ICMP_RS02415 or (ICMP_RS02425 and ICMP_RS02420) or (ICMP_RS02410 and ICMP_RS02415).
Subsystem: aerobic respiration I (cytochrome c)

- Succinate + H+ + Cystathionine <-> L-Cysteine + O-Succinyl-L-homoserine in the cytosol. O-Succinyl-L-homoserine succinate-lyase (adding cysteine) (EC 2.5.1.48), encoded by ICMP_RS02955.
Subsystem: Methionine and cysteine metabolism

- Fumarate + FADH2 -> FAD + Succinate + H+ in the cytosol. Succinate:(acceptor) oxidoreductase (EC 1.3.99.1), encoded by ICMP_RS02425 or ICMP_RS02420 or (ICMP_RS02410 and ICMP_RS02415).
Subsystem: Carbon fixation pathways in prokaryotes

- NAD + CoA + 2-Oxoglutarate <-> NADH + CO2 + Succinyl-CoA in the cytosol. 2-Oxoglutarate dehydrogenase complex (EC 1.2.1.M9, 1.2.4.2, 1.8.1.4), encoded by ICMP_RS02405 or ICMP_RS02400.
Subsystem: superpathway of cytosolic glycolysis (plants), pyruvate dehydrogenase and TCA cycle

- AMP + Triphosphate <-> ADP + PPi in the cytosol. adenylate kinase (Inorganic triphosphate), encoded by ICMP_RS01670.
Subsystem: Nucleotide Metabolism

- S-Dihydroorotate + Ubiquinone-8 -> Orotate + Ubiquinol-8 in the cytosol. (S)-dihydroorotate:quinone oxidoreductase (EC 1.3.3.1, 1.3.5.2), encoded by ICMP_RS02930.
Subsystem: superpathway of histidine, purine, and pyrimidine biosynthesis

- K+ [extracellular space] <-> K+ [cytosol]. Potassium uptake (EC 1.A.1.-.-), encoded by ICMP_RS00905.
Subsystem: Transport, Outer Membrane Porin

- L-Aspartate + H+ -> CO2 + beta-Alanine in the cytosol. L-aspartate 1-carboxy-lyase (beta-alanine-forming) (EC 4.1.1.11, 4.1.1.15), no gene assigned.
- ATP + beta-Alanine + Pantoate -> PPi + AMP + 2 H+ + PAN in the cytosol. (R)-Pantoate:beta-alanine ligase (AMP-forming) (EC 6.3.2.1), encoded by ICMP_RS01060.
Subsystem: beta-Alanine metabolism

- NADP + H+ + Reducedferredoxin <-> NADPH + Oxidizedferredoxin in the cytosol. Ferredoxin:NADP+ oxidoreductase (EC 1.18.1.2), encoded by ICMP_RS03175.
Subsystem: Respiration

- ATP + Sedoheptulose7-phosphate <-> ADP + H+ + Sedoheptulose 1,7-bisphosphate in the cytosol. ATP:Sedoheptulose 7-phosphate 1-phosphotransferase (EC 2.7.1.11), encoded by ICMP_RS03185.
Subsystem: sedoheptulose bisphosphate bypass

- NADP + D-glucose-6-phosphate <-> NADPH + H+ + 6-phospho-D-glucono-1-5-lactone in the cytosol. D-glucose-6-phosphate:NADP+ 1-oxidoreductase (EC 1.1.1.363, 1.1.1.49), encoded by ICMP_RS01130.
Subsystem: pentose phosphate pathway (oxidative branch) I

- 1-4-Dihydroxy-2-naphthoate + Farnesylfarnesylgeraniol -> CO2 + PPi + 2-Demethylmenaquinol 8 in the cytosol. 1,4-dihydroxy-2-naphthoate octaprenyltransferase (EC 2.5.1.74), no gene assigned.
- H2O + GTP -> Formate + H+ + 7,8-Dihydroneopterin 3'-triphosphate in the cytosol. GTP 7,8-8,9-dihydrolase (EC 3.5.4.16), no gene assigned.
Subsystem: superpathway of chorismate metabolism

- 2 H2O + NADP + Octadecenoyl-CoA -> NADPH + O2 + 2 H+ + strcoa in the cytosol. stearoyl-CoA desaturase (n-C18:0CoA -> n-C18:1CoA), no gene assigned.
Subsystem: Fatty Acid Metabolism

- CO2 + 2 NH3 + Ureidoglycolate -> 2 H2O + 2 H+ + Allantoate in the cytosol. allantoate amidohydrolase (EC 3.5.3.9), no gene assigned.
- 2 H+ + UMP + N-Acetyl-D-glucosamine1-phosphate -> H2O + UDP-N-acetylglucosamine in the cytosol. UDP-N-acetyl-D-glucosamine pyrophosphohydrolase (periplasm) (EC 3.6.1.45), no gene assigned.
Subsystem: Alternate Carbon Metabolism

- 3 H+ + kdo2-lipid a + ADP-L-glycero-D-manno-heptose -> ADP + heptosyl-kdo2-lipidA in the cytosol. heptosyltransferase I (LPS core synthesis) (EC 2.4.-.-), no gene assigned.
- ADP-L-glycero-D-manno-heptose + heptosyl-kdo2-lipidA -> ADP + heptosyl-heptosyl-kdo2-lipidA in the cytosol. heptosyltransferase II (LPS core synthesis) (EC 2.-.-.-), no gene assigned.
Subsystem: Lipid A-core biosynthesis (E. coli K-12)

- Isopentenyldiphosphate + all-trans-Hexaprenyl diphosphate -> PPi + H+ + all-trans-Heptaprenyl diphosphate in the cytosol. trans-hexaprenyltranstransferase (EC 2.5.1.-, 2.5.1.30), no gene assigned.
Subsystem: Teichoic acid biosynthesis

- 6 NADH + 7 Acetyl-CoA + 5 H2O2 + 7 H+ -> 6 H2O + 6 NAD + 5 O2 + 6 CoA + Tetradecenoyl-CoA in the cytosol. Fatty acid oxidation (double bond on odd num. carbon), peroxisomal, no gene assigned.
- 8 NADH + 9 Acetyl-CoA + 7 H2O2 + 9 H+ -> 8 H2O + 8 NAD + 7 O2 + 8 CoA + Octadecenoyl-CoA in the cytosol. Fatty acid oxidation (double bond on odd num. carbon), peroxisomal, no gene assigned.
Subsystem: Fatty Acid Degradation

- ATP + 2 D-Alanine -> ADP + Phosphate + H+ + Ala-Ala in the cytosol. D-AlanineD-Alanine ligase (ADP-forming) (EC 6.3.2.4), no gene assigned.
Subsystem: D-Alanine metabolism

- H2O + CO2 -> H+ + H2CO3 in the cytosol. carbonate hydro-lyase (carbon-dioxide-forming) (EC 4.2.1.1), no gene assigned.
Subsystem: Nitrogen metabolism

- D-Ribulose5-phosphate -> D-Arabinose5-phosphate in the cytosol. D-arabinose-5-phosphate aldose-ketose-isomerase (EC 5.3.1.13), no gene assigned.
Subsystem: superpathway of (Kdo)2-lipid A biosynthesis

- Ca2+ [extracellular space] + H+ [cytosol] -> Ca2+ [cytosol] + H+ [extracellular space]. calcium transport in/out via proton antiporter (EC 2.A.19.-.-), no gene assigned.
Subsystem: Transport, extracellular

- Glycerol-3-phosphate + strcoa -> CoA + 1-octadecanoyl-sn-glycerol 3-phosphate in the cytosol. acyl-CoA:sn-glycerol-3-phosphate 1-O-acyltransferase (EC 2.3.1.15), no gene assigned.
Subsystem: superpathway of phospholipid biosynthesis I (bacteria)

- CO2 + H2O2 + H+ + Allantoin -> 2 H2O + O2 + Urate in the cytosol. uricase (EC 1.7.3.3), no gene assigned.
Subsystem: Nucleotides and nucleic acids

- Pyruvate + L-Aspartate4-semialdehyde -> 2 H2O + H+ + Dihydrodipicolinate in the cytosol. L-Aspartate-4-semialdehyde hydro-lyase (adding pyruvate and cyclizing) (EC 4.2.1.52), no gene assigned.
Subsystem: L-lysine biosynthesis I

- NADPH + NH3 + 2 H+ + tetrahydrodipicolinate -> NADP + meso-2,6-Diaminopimelate in the cytosol. diaminopimelate dehydrogenase, no gene assigned.
Subsystem: Threonine and Lysine Metabolism

- NAD + CoA + 4MOP -> NADH + CO2 + Isovaleryl-CoA in the cytosol. 4-methyl-2-oxopentanoate:NAD+ oxidoreductase (CoA-mehtylpropanoylating) (EC 1.2.1.25), no gene assigned.
Subsystem: L-leucine degradation I

- H2O + NADP + p-Hydroxybenzaldehyde -> NADPH + 2 H+ + 4-Hydroxybenzoate in the cytosol. 4-Hydroxybenzaldehyde:NADP+ oxidoreductase (EC 1.2.1.7), no gene assigned.
Subsystem: Toluene degradation

- NAD + CoA + 3MOP -> NADH + CO2 + 2-Methylbutyryl-CoA in the cytosol. (S)-3-methyl-2-oxopentanoate:NAD+ 2-oxidoreductase (CoA-methylbutanoylating) (EC 1.2.1.-, 1.2.1.25), no gene assigned.
Subsystem: L-isoleucine degradation I

- NAD + 2-Isopropylmalate -> NADH + CO2 + 4MOP in the cytosol. 3-isopropylmalate dehydrogenase, no gene assigned.
Subsystem: Valine, leucine, and isoleucine metabolism